EMBL GEMs Actinomyces provencensis SN12: genome-scale metabolic model of Actinomyces provencensis SN12
Built automatically with CarveMe from the RefSeq genome (Machado et al. 2018, PMID 30192979).

The model has 1089 reactions, 809 metabolites and 587 genes. Metabolites by compartment: cytosol 564, extracellular space 124, periplasm 121.
The model file names no subsystems; reactions are grouped by the subsystem or pathway that their identifiers have in BiGG, VMH, KEGG or MetaCyc, so a group may be only a fragment of its pathway.

Subsystems (reactions, genes):
- Exchange and demand reactions: 124, 0
- Transport, Inner Membrane: 85, 39
- Transport: 74, 74
- Nucleotide Salvage Pathway: 74, 38
- Cofactor and Prosthetic Group Biosynthesis: 68, 66
- Alternate Carbon Metabolism: 67, 57
- Cell Envelope Biosynthesis: 60, 33
- Glycerophospholipid metabolism: 41, 10
- Transport, Outer Membrane Porin: 34, 1
- Transport, extracellular: 31, 27
- Inorganic Ion Transport and Metabolism: 28, 22
- Purine and Pyrimidine Biosynthesis: 24, 26
- Glycolysis / Gluconeogenesis: 23, 32
- Oxidative Phosphorylation: 23, 23
- Methionine Metabolism: 20, 15
- Arginine and proline metabolism: 19, 16
- Tyrosine, Tryptophan, and Phenylalanine Metabolism: 19, 23
- Valine, leucine, and isoleucine metabolism: 15, 11
- Folate Metabolism: 13, 8
- Threonine and Lysine Metabolism: 12, 14
- Membrane Lipid Metabolism: 11, 1
- Histidine metabolism: 10, 11
- Reactions with no subsystem: 10, 6
- Pentose phosphate pathway: 10, 11
- Cysteine Metabolism: 9, 9
- Pyruvate metabolism: 8, 7
- Citric Acid Cycle: 8, 12
- Glycine and Serine Metabolism: 8, 8
- Transport, Outer Membrane: 6, 0
- Galactose metabolism: 6, 4
- Murein Recycling: 6, 1
- Amino Acid Metabolism: 6, 5
- Murein Biosynthesis: 6, 3
- Alanine and Aspartate Metabolism: 5, 6
- Polyprenyl Metabolism: 5, 2
- Anaplerotic Reactions: 5, 4
- Nucleotides and nucleic acids: 4, 1
- Aromatic Compounds Degradation, B Ketoadipate pathway: 4, 1
- Central Metabolism: 4, 7
- Xylan Metabolism: 4, 2
- Fatty Acid Degradation: 3, 4
- Amino acids and related molecules: 3, 2
- Nucleotide Metabolism: 3, 3
- Nitrogen metabolism: 3, 2
- Membrane bioenergetics: 3, 3
- Fatty acid activation: 3, 4
- Energy Metabolism: 3, 4
- Fatty Acid Metabolism: 3, 0
- Glutamate metabolism: 3, 4
- NAD Metabolism: 3, 2
- Pentose and glucuronate interconversions: 3, 1
- Propanoate metabolism: 2, 1
- TCA cycle: 2, 2
- Glycerolipid metabolism: 2, 3
- Methylglyoxal Metabolism: 2, 6
- Carbohydrates and related molecules: 2, 2
- Starch and sucrose metabolism: 2, 4
- Aromatic Compound degradation: 2, 0
- Pyrimidine metabolism: 2, 1
- Secondary transporters: 2, 0
- Folate biosynthesis: 2, 0
- Glucan Metabolism: 2, 2
- Glyoxylate and dicarboxylate metabolism: 2, 1
- Glyoxylate Metabolism: 2, 3
- Fructose and mannose metabolism: 2, 2
- Vitamins and Cofactor Biosynthesis: 2, 2
- Sugar Metabolism: 2, 2
- Sulfur metabolism: 2, 0
- Biomass and maintenance functions: 2, 3
- Respiration: 2, 2
- Aminosugars metabolism: 1, 1
- Pyruvate Met: 1, 1
- IMP Biosynthesis: 1, 2
- Redox Metabolism: 1, 2
- Ubiquinone Biosynthesis: 1, 1
- Cellulose Metabolism: 1, 0
- UTP/CTP de novo Synthesis: 1, 1
- Phosphate and sulfur: 1, 0
- Glycine, serine and threonine metabolism: 1, 1
- One carbon pool by folate: 1, 1
- Glutathione metabolism: 1, 1
- Butanoate metabolism: 1, 0
- Tyrosine metabolism: 1, 1
- Glycine, serine, alanine, and threonine metabolism: 1, 1
- Channel-type facilitator: 1, 3
- Laminarine Metabolism: 1, 2
- Inositol phosphate metabolism: 1, 1
- Nicotinate and nicotinamide metabolism: 1, 1
- Purine metabolism: 1, 1
- Photorespiration/Glyoxylate Degredation: 1, 1
- CoA Biosynthesis: 1, 1
- ATP-driven transport: 1, 3
- Raffinose Metabolism: 1, 1
- Alternate Carbon source: 1, 1
- Cofactor Metabolism: 1, 1
- Lipopolysaccharide biosynthesis: 1, 1
- Cofactor and Prosthetic Group Metabolism: 1, 6
- Tryptophan metabolism: 1, 4
- Aminosugar metabolism: 1, 1

Biomass reaction Biomass reaction: 0.000215957 10-Formyltetrahydrofolate + 0.497466 L-Alanine + 0.000215957 S-Adenosyl-L-methionine + 0.286451 L-Arginine + 0.233442 L-Asparagine + 0.233442 L-Aspartate + 52.4155 ATP + 0.00504062 Calcium + 0.00504062 Chloride + 0.000557809 Coenzyme A + 9.68419e-05 Co2+ + 0.129292 CTP + 0.000686609 Cu2+ + 0.0886878 L-Cysteine + 0.0253397 DATP + 0.0261638 DCTP + 0.0261638 DGTP + 0.0253397 DTTP + 0.000215957 Flavin adenine dinucleotide oxidized + 0.00650293 Fe2+ + 0.00756142 Fe3+ + 0.254849 L-Glutamine + 0.254849 L-Glutamate + 0.59329 Glycine + 0.208303 GTP + 47.0666 H2O + 0.0917461 L-Histidine + 0.281354 L-Isoleucine + 0.189029 Potassium + 0.436303 L-Leucine + 0.332324 L-Lysine + 0.148832 L-Methionine + 0.00840103 Magnesium + 0.000215957 5,10-Methylenetetrahydrofolate + 0.000669178 Mn2+ + 9.68419e-05 Menaquinol 8 + 0.00177318 Nicotinamide adenine dinucleotide + 0.000432883 Nicotinamide adenine dinucleotide phosphate + 0.179414 L-Phenylalanine + 0.214074 L-Proline + 0.000215957 Pyridoxal 5'-phosphate + 0.000215957 Riboflavin + 0.208977 L-Serine + 0.004201 Sulfate + 0.000215957 5,6,7,8-Tetrahydrofolate + 0.000215957 Thiamine diphosphate + 0.245675 L-Threonine + 0.0550478 L-Tryptophan + 0.133541 L-Tyrosine + 0.0968419 Undecaprenyl-diphospho-N-acetylmuramoyl-(N-acetylglucosamine)-L-ala-D-glu-meso-2,6-diaminopimeloyl-D-ala-D-ala + 0.139553 UTP + 0.409798 L-Valine + 0.000330231 Zinc => 52.2462 ADP + 52.2462 H+ + 52.242 Phosphate + 0.749462 Diphosphate